A KEGG organism pathway
Organism: Alteromonas stellipolaris R10SW13 (Prokaryotes > Bacteria > other Gammaproteobacteria > Alteromonas)
Genes are placed on KEGG's reference pathway by orthology. The organism may not use every step.

[Reactions]
  UDP-N-acetyl-alpha-D-glucosamine => UDP-N-acetyl-3-(1-carboxyvinyl)-D-glucosamine. Phosphoenolpyruvate + UDP-N-acetyl-alpha-D-glucosamine <=> UDP-N-acetyl-3-(1-carboxyvinyl)-D-glucosamine + Orthophosphate (R00660, EC 2.5.1.7). Catalysed by UDP-N-acetylglucosamine 1-carboxyvinyltransferase: AVL56_03920.
  UDP-N-acetyl-3-(1-carboxyvinyl)-D-glucosamine => UDP-N-acetylmuramate. UDP-N-acetylmuramate + NAD+ <=> UDP-N-acetyl-3-(1-carboxyvinyl)-D-glucosamine + NADH + H+ (R03191, EC 1.3.1.98). Catalysed by UDP-N-acetylmuramate dehydrogenase: AVL56_17170.
  UDP-N-acetylmuramate => UDP-N-acetylmuramoyl-L-alanine. ATP + UDP-N-acetylmuramate + L-Alanine <=> ADP + Orthophosphate + UDP-N-acetylmuramoyl-L-alanine (R03193, EC 6.3.2.8). Catalysed by UDP-N-acetylmuramate--alanine ligase: murC (AVL56_15280).
  UDP-N-acetylmuramoyl-L-alanine => UDP-N-acetylmuramoyl-L-alanyl-D-glutamate. ATP + UDP-N-acetylmuramoyl-L-alanine + D-Glutamate <=> ADP + Orthophosphate + UDP-N-acetylmuramoyl-L-alanyl-D-glutamate (R02783, EC 6.3.2.9). Catalysed by UDP-N-acetylmuramoylalanine--D-glutamate ligase: AVL56_15295.
  UDP-N-acetylmuramoyl-L-alanyl-gamma-D-glutamyl-L-lysine + D-Alanyl-D-alanine => UDPMurNAc(oyl-L-Ala-D-gamma-Glu-L-Lys-D-Ala-D-Ala). ATP + UDP-N-acetylmuramoyl-L-alanyl-gamma-D-glutamyl-L-lysine + D-Alanyl-D-alanine <=> ADP + Orthophosphate + UDPMurNAc(oyl-L-Ala-D-gamma-Glu-L-Lys-D-Ala-D-Ala) (R04573, EC 6.3.2.10). Catalysed by UDP-N-acetylmuramoyl-tripeptide--D-alanyl-D-alanine ligase: murF (AVL56_15305).
  UDPMurNAc(oyl-L-Ala-D-gamma-Glu-L-Lys-D-Ala-D-Ala) + di-trans,poly-cis-Undecaprenyl phosphate => MurAc(oyl-L-Ala-D-gamma-Glu-L-Lys-D-Ala-D-Ala)-diphospho-undecaprenol. UDPMurNAc(oyl-L-Ala-D-gamma-Glu-L-Lys-D-Ala-D-Ala) + di-trans,poly-cis-Undecaprenyl phosphate <=> UMP + MurAc(oyl-L-Ala-D-gamma-Glu-L-Lys-D-Ala-D-Ala)-diphospho-undecaprenol (R05629, EC 2.7.8.13). Catalysed by phospho-N-acetylmuramoyl-pentapeptide-transferase: AVL56_15300.
  MurAc(oyl-L-Ala-D-gamma-Glu-L-Lys-D-Ala-D-Ala)-diphospho-undecaprenol => Undecaprenyl-diphospho-N-acetylmuramoyl-(N-acetylglucosamine)-L-alanyl-gamma-D-glutamyl-L-lysyl-D-alanyl-D-alanine. MurAc(oyl-L-Ala-D-gamma-Glu-L-Lys-D-Ala-D-Ala)-diphospho-undecaprenol + UDP-N-acetyl-alpha-D-glucosamine <=> Undecaprenyl-diphospho-N-acetylmuramoyl-(N-acetylglucosamine)-L-alanyl-gamma-D-glutamyl-L-lysyl-D-alanyl-D-alanine + UDP (R05662, EC 2.4.1.227). Catalysed by UDP-N-acetylglucosamine--N-acetylmuramyl-(pentapeptide) pyrophosphoryl-undecaprenol N-acetylglucosamine transferase: murG (AVL56_15285).
  UDP-N-acetylmuramoyl-L-alanyl-D-glutamate => UDP-N-acetylmuramoyl-L-alanyl-gamma-D-glutamyl-meso-2,6-diaminopimelate. ATP + UDP-N-acetylmuramoyl-L-alanyl-D-glutamate + meso-2,6-Diaminoheptanedioate <=> ADP + Orthophosphate + UDP-N-acetylmuramoyl-L-alanyl-gamma-D-glutamyl-meso-2,6-diaminopimelate (R02788, EC 6.3.2.13). Catalysed by UDP-N-acetylmuramoyl-L-alanyl-D-glutamate--2,6-diaminopimelate ligase: AVL56_15310.
  UDP-N-acetylmuramoyl-L-alanyl-gamma-D-glutamyl-meso-2,6-diaminopimelate + D-Alanyl-D-alanine => UDP-N-acetylmuramoyl-L-alanyl-D-glutamyl-6-carboxy-L-lysyl-D-alanyl-D-alanine. ATP + UDP-N-acetylmuramoyl-L-alanyl-gamma-D-glutamyl-meso-2,6-diaminopimelate + D-Alanyl-D-alanine <=> ADP + Orthophosphate + UDP-N-acetylmuramoyl-L-alanyl-D-glutamyl-6-carboxy-L-lysyl-D-alanyl-D-alanine (R04617, EC 6.3.2.10). Catalysed by UDP-N-acetylmuramoyl-tripeptide--D-alanyl-D-alanine ligase: murF.
  UDP-N-acetylmuramoyl-L-alanyl-D-glutamyl-6-carboxy-L-lysyl-D-alanyl-D-alanine + di-trans,poly-cis-Undecaprenyl phosphate => Undecaprenyl-diphospho-N-acetylmuramoyl-L-alanyl-D-glutamyl-meso-2,6-diaminopimeloyl-D-alanyl-D-alanine. UDP-N-acetylmuramoyl-L-alanyl-D-glutamyl-6-carboxy-L-lysyl-D-alanyl-D-alanine + di-trans,poly-cis-Undecaprenyl phosphate <=> UMP + Undecaprenyl-diphospho-N-acetylmuramoyl-L-alanyl-D-glutamyl-meso-2,6-diaminopimeloyl-D-alanyl-D-alanine (R05630, EC 2.7.8.13). Catalysed by phospho-N-acetylmuramoyl-pentapeptide-transferase: AVL56_15300.
  Undecaprenyl-diphospho-N-acetylmuramoyl-L-alanyl-D-glutamyl-meso-2,6-diaminopimeloyl-D-alanyl-D-alanine => Undecaprenyl-diphospho-N-acetylmuramoyl-(N-acetylglucosamine)-L-alanyl-D-glutamyl-meso-2,6-diaminopimeloyl-D-alanyl-D-alanine. Undecaprenyl-diphospho-N-acetylmuramoyl-L-alanyl-D-glutamyl-meso-2,6-diaminopimeloyl-D-alanyl-D-alanine + UDP-N-acetyl-alpha-D-glucosamine <=> Undecaprenyl-diphospho-N-acetylmuramoyl-(N-acetylglucosamine)-L-alanyl-D-glutamyl-meso-2,6-diaminopimeloyl-D-alanyl-D-alanine + UDP (R05032, EC 2.4.1.227). Catalysed by UDP-N-acetylglucosamine--N-acetylmuramyl-(pentapeptide) pyrophosphoryl-undecaprenol N-acetylglucosamine transferase: murG.
  UDP-N-acetyl-3-(1-carboxyvinyl)-D-glucosamine => UDP-N-acetylmuramate. UDP-N-acetylmuramate + NADP+ <=> UDP-N-acetyl-3-(1-carboxyvinyl)-D-glucosamine + NADPH + H+ (R03192, EC 1.3.1.98). Catalysed by UDP-N-acetylmuramate dehydrogenase: AVL56_17170.
  D-Alanine <=> D-Alanyl-D-alanine. ATP + 2 D-Alanine <=> ADP + Orthophosphate + D-Alanyl-D-alanine (R01150, EC 6.3.2.4). Catalysed by D-alanine-D-alanine ligase: AVL56_15275.
  trans,trans-Farnesyl diphosphate => di-trans,poly-cis-Undecaprenyl diphosphate. trans,trans-Farnesyl diphosphate + 8 Isopentenyl diphosphate <=> di-trans,poly-cis-Undecaprenyl diphosphate + 8 Diphosphate (R06447, EC 2.5.1.31). Catalysed by undecaprenyl diphosphate synthase: AVL56_04860.
  di-trans,poly-cis-Undecaprenyl diphosphate => di-trans,poly-cis-Undecaprenyl phosphate. di-trans,poly-cis-Undecaprenyl diphosphate + H2O <=> di-trans,poly-cis-Undecaprenyl phosphate + Orthophosphate (R05627, EC 3.6.1.27). Catalysed by undecaprenyl-diphosphatase: AVL56_03500; undecaprenyl-diphosphatase: AVL56_01105.

[Other genes on the map]
  AVL56_02035: penicillin-sensitive transpeptidase [K05366; EC 2.4.99.28, 3.4.16.4]
  AVL56_01830: penicillin-binding protein 1B [K05365; EC 2.4.99.28, 3.4.16.4]
  AVL56_15290: cell division protein FtsW [K03588; EC 2.4.99.28]
  AVL56_06465: rod shape-determining protein RodA [K05837; EC 2.4.99.28]
  AVL56_06460: penicillin-binding protein 2 [K05515; EC 3.4.16.4]
  AVL56_15315: cell division protein FtsI [K03587; EC 3.4.16.4]
  AVL56_06475: D-alanyl-D-alanine carboxypeptidase [K07258; EC 3.4.16.4]

[Compounds on the reference map, across all species]
UDP-N-acetyl-alpha-D-glucosamine; D-Alanine; trans,trans-Farnesyl diphosphate; UDP-N-acetylmuramoyl-L-alanyl-D-glutamate; D-Alanyl-D-alanine; UDP-N-acetylmuramate; UDP-N-acetylmuramoyl-L-alanine; di-trans,poly-cis-Undecaprenyl diphosphate; UDP-N-acetyl-3-(1-carboxyvinyl)-D-glucosamine; UDPMurNAc(oyl-L-Ala-D-gamma-Glu-L-Lys-D-Ala-D-Ala); MurAc(oyl-L-Ala-D-gamma-Glu-L-Lys-D-Ala-D-Ala)-diphospho-undecaprenol; UDP-N-acetylmuramoyl-L-alanyl-gamma-D-glutamyl-meso-2,6-diaminopimelate; UDP-N-acetylmuramoyl-L-alanyl-D-glutamyl-6-carboxy-L-lysyl-D-alanyl-D-alanine; UDP-N-acetylmuramoyl-L-alanyl-gamma-D-glutamyl-L-lysine; Undecaprenyl-diphospho-N-acetylmuramoyl-(N-acetylglucosamine)-L-alanyl-gamma-D-glutamyl-L-lysyl-D-alanyl-D-alanine; Undecaprenyl-diphospho-N-acetylmuramoyl-(N-acetylglucosamine)-L-alanyl-D-isoglutaminyl-L-lysyl-D-alanyl-D-alanine; Undecaprenyl-diphospho-N-acetylmuramoyl-(N-acetylglucosamine)-L-alanyl-D-isoglutaminyl-L-lysyl-(glycyl)5-D-alanyl-D-alanine; Crosslinked peptidoglycan; Undecaprenyl-diphospho-N-acetylmuramoyl-L-alanyl-D-glutamyl-meso-2,6-diaminopimeloyl-D-alanyl-D-alanine; Undecaprenyl-diphospho-N-acetylmuramoyl-(N-acetylglucosamine)-L-alanyl-D-glutamyl-meso-2,6-diaminopimeloyl-D-alanyl-D-alanine; Undecaprenyl-diphospho-N-acetylmuramoyl-(N-acetylglucosamine)-L-alanyl-D-isoglutaminyl-L-lysyl-(glycyl)-D-alanyl-D-alanine; Undecaprenyl-diphospho-N-acetylmuramoyl-(N-acetylglucosamine)-L-alanyl-D-isoglutaminyl-L-lysyl-(glycyl)3-D-alanyl-D-alanine; Undecaprenyl-diphospho-N-acetylmuramoyl-(N-acetylglucosamine)-L-alanyl-gamma-D-glutamyl-L-lysyl-(L-alanyl-L-alanyl)-D-alanyl-D-alanine; Undecaprenyl-diphospho-N-acetylmuramoyl-(N-acetylglucosamine)-L-alanyl-gamma-D-glutamyl-L-lysyl-(L-alanyl)-D-alanyl-D-alanine; di-trans,poly-cis-Undecaprenyl phosphate; di-trans,poly-cis-Undecaprenol; UDP-N-acetyl-alpha-D-muramoyl-L-alanyl-L-glutamate

This pathway is Peptidoglycan biosynthesis - Alteromonas stellipolaris R10SW13.
KEGG pathway aaw00550
Class: Metabolism > Glycan biosynthesis and metabolism

Peptidoglycan is a macromolecule made of long aminosugar strands cross-linked by short peptides. It forms the cell wall in bacteria surrounding the cytoplasmic membrane. The glycan strands are typically comprised of repeating N-acetylglucosamine (GlcNAc) and N-acetylmuramic acid (MurNAc) disaccharides. Each MurNAc is linked to a peptide of three to five amino acid residues. Disaccharide subunits are first assembled on the cytoplasmic side of the bacterial membrane on a polyisoprenoid anchor (lipid I and II). Polymerization of disaccharide subunits by transglycosylases and cross-linking of glycan strands by transpeptidases occur on the other side of the membrane. Bacterial cell wall biosynthesis inhibitors form a major class of antibiotics.

[Related pathways]
  D-Amino acid metabolism; Amino sugar and nucleotide sugar metabolism; Terpenoid backbone biosynthesis
